# RNA biosynthesis > DNA-dependent RNA polymerase (Pol) complexes > Pol II catalytic subunits

Organism: Arabidopsis thaliana
Source: MapMan bin assignment (Mercator4 X4, Ensembl Plants 39)

RNA biosynthesis > DNA-dependent RNA polymerase (Pol) complexes > Pol II catalytic subunits > subunit 1 (1):
NRPB1

Identifier: 15.1.2
Parent bin: RNA biosynthesis > DNA-dependent RNA polymerase (Pol) complexes
Child terms with annotated genes: RNA biosynthesis > DNA-dependent RNA polymerase (Pol) complexes > Pol II catalytic subunits > subunit 1 (1)
